UMP biosynthesis via de novo pathway in Neisseria flavescens NRL30031/H210

Class: Pyrimidine metabolism. Proteins placed by automatic annotation (unreviewed entries).

Sub-pathway: (S)-dihydroorotate from bicarbonate
Step 1 of 3: carbamoyl-phosphate synthase (glutamine-hydrolyzing) (EC 6.3.5.5); carbamoyl-phosphate synthase (ammonia) (EC 6.3.4.16). Genes: carB (NEIFLAOT_01142, C0EMH1)
  hydrogencarbonate + L-glutamine + 2 ATP + H2O = carbamoyl phosphate + L-glutamate + 2 ADP + phosphate + 2 H(+) [RHEA:18633]
  hydrogencarbonate + NH4(+) + 2 ATP = carbamoyl phosphate + 2 ADP + phosphate + 2 H(+) [RHEA:18029]
Step 2 of 3: aspartate carbamoyltransferase (EC 2.1.3.2). Genes: pyrB (NEIFLAOT_00369, C0EKC5)
  carbamoyl phosphate + L-aspartate = N-carbamoyl-L-aspartate + phosphate + H(+) [RHEA:20013]
Step 3 of 3: dihydroorotase (EC 3.5.2.3). Genes: pyrC (NEIFLAOT_02201, C0EQJ1)
  (S)-dihydroorotate + H2O = N-carbamoyl-L-aspartate + H(+) [RHEA:24296]

Sub-pathway: orotate from (S)-dihydroorotate (quinone route)
Step 1 of 1: dihydroorotate dehydrogenase (quinone) (EC 1.3.5.2). Genes: pyrD (NEIFLAOT_02113, C0EQ71)
  (S)-dihydroorotate + a quinone = orotate + a quinol [RHEA:30187]

Sub-pathway: UMP from orotate
Step 1 of 2: orotate phosphoribosyltransferase (EC 2.4.2.10). Genes: pyrE (NEIFLAOT_02543, C0ERE1)
  orotidine 5'-phosphate + diphosphate = orotate + 5-phospho-alpha-D-ribose 1-diphosphate [RHEA:10380]
Step 2 of 2: orotidine-5'-phosphate decarboxylase (EC 4.1.1.23). Genes: pyrF (NEIFLAOT_00498, C0EKQ1)
  orotidine 5'-phosphate + H(+) = UMP + CO2 [RHEA:11596]

Not placed at a step:
Member: dihydroorotate oxidase (fumarate) (EC 1.3.98.1). Genes: pyrD (NEIFLAOT_00905, C0ELU3)
  (S)-dihydroorotate + fumarate = orotate + succinate [RHEA:30059]
  (S)-dihydroorotate + A = orotate + AH2 [RHEA:18073]
